L-aspartate degradation II

Organism: Cicer arietinum ICC4958
Source: Carietinum_icc4958Cyc enzyme list, placed on PMN pathways by enzyme name (computationally predicted pathway/genome database)

Identifier: MALATE-ASPARTATE-SHUTTLE-PWY
Pathway class: Generation of Precursor Metabolites and Energy
Evidence in the reference record: computational

Summary (from the reference record of this pathway):
In this eukaryotic route of aspartate degradation, aspartate is converted to malate as part of the reversible malate-aspartate shuttle. This pathway spans the mitochondrial and cytoplasmic spaces, transferring reducing equivalents across the mitochondrial membrane. It is one of several shuttle mechanisms used to transfer electrons from cytosolic NADH produced by glycolysis into the mitochondrion, because NADH itself cannot cross the inner mitochondrial membrane. Inside the mitochondrion, NADH can be oxidized by the electron transport chain to produce ATP.

In the cytosolic reactions of this shuttle shown here, oxaloacetate produced by transamination of aspartate is reduced to malate by electrons from NADH. Malate is transported into the mitochondrial matrix via the malate-α-ketoglutarate carrier. There, malate is oxidized by NAD+ back to oxaloacetate, forming NADH. Mitochondrial oxaloacetate (which also does not readily cross the inner mitochondrial membrane) is transaminated to aspartate, which can be transported back to the cytosol via the glutamate-aspartate carrier. In the cytosol, oxaloacetate is regenerated by transamination of aspartate. Because this shuttle is reversible, electrons from NADH are brought into the mitochondrion when the NADH/NAD+ ratio is higher in the cytosol than in the mitochondrial matrix. The malate-aspartate shuttle yields approximately 3 molecules of ATP per molecule of cytosolic NADH [Voet04].

In mammals, this shuttle is found in liver, heart and kidney. The malate-aspartate shuttle may be present in fungi [PMID 14622413]. In plants, however, a malate/oxaloacetate shuttle has been described [PMID 14671011].

In another route of aspartate degradation in eukaryotes and prokaryotes, aspartate is converted to the corresponding keto acid, oxaloacetate (a TCA cycle I (prokaryotic) intermediate), by the transamination reaction shown here (see pathway L-aspartate degradation I). This reversible reaction also biosynthesizes aspartate (see pathway L-aspartate biosynthesis). In addition, aspartate is a precursor for many other compounds including lysine, threonine, methionine and NAD+ (see aspartate superpathway and pathway L-aspartate biosynthesis). In mammals and most land vertebrates, aspartate can also be degraded by entering the urea cycle at the point of citrulline, and is ultimately converted to fumarate (see pathway urea cycle). In prokaryotes, aspartate can be degraded to fumarate by aspartate ammonia-lyase (see pathway L-glutamate degradation II).

Reactions in order:
1. L-aspartate + 2-oxoglutarate <=> oxaloacetate + L-glutamate (EC 2.6.1.1; ASPAMINOTRANS-RXN)
   enzyme: aspartate transaminase, encoded by Ca_14636, Ca_26006, Ca_02964, Ca_17070, Ca_09723
2. oxaloacetate + NADH + H+ <=> (S)-malate + NAD+ (EC 1.1.1.37; MALATE-DEH-RXN)
   enzyme: malate dehydrogenase, encoded by Ca_19177, Ca_19613, Ca_24182, Ca_24191, Ca_00220, Ca_14705, Ca_15638, Ca_16096, Ca_08633, Ca_28616, Ca_16588, Ca_20369, Ca_10012, Ca_21422, Ca_11639, Ca_22715, Ca_22716, Ca_19026

Genes (23): Ca_14636, Ca_26006, Ca_02964, Ca_17070, Ca_09723, Ca_19177, Ca_19613, Ca_24182, Ca_24191, Ca_00220, Ca_14705, Ca_15638, Ca_16096, Ca_08633, Ca_28616, Ca_16588, Ca_20369, Ca_10012, Ca_21422, Ca_11639, Ca_22715, Ca_22716, Ca_19026
